One subsystem of AGORA2 Clostridium perfringens WAL 14572, a genome-scale metabolic model of Clostridium perfringens WAL 14572, version 2.01: 8 reactions and 25 genes.

reaction | equation | compartment | EC | gene rule | PMID
2-iminoacetate synthase | S-Adenosyl-L-methionine + NADPH + L-tyrosine ⇌ 5-Deoxyadenosine + H+ + Iminoglycine + L-methionine + NADP+ + p-Cresol | cytosol | - | 742739.3.1261.peg or 742739.3.2822.peg | -
3, 4-Dihydroxyphenylethyleneglycol:NAD+ Oxidoreductase | 3,4-Dihydroxymandelaldehyde + H+ + NADH ⇌ 3,4-Dihydroxyphenylethyleneglycol + NAD+ | cytosol | 1.1.1.1 | WP_003478863.1 or HMPREF9476_RS09945 or HMPREF9476_RS12750 or WP_003479523.1 or I6G60_RS11990 or WP_003474541.1 | -
5 carboxy 2 oxohept 3 enedioate decarboxylation | 5-Carboxy-2-oxohept-3-enedioate + H+ → 2-Hydroxyhepta-2-4-dienedioate + CO2 | cytosol | 4.1.1.68 | HMPREF9476_RS02595 | -
3-Maleylpyruvate cis-trans-isomerase | Maleylpyruvate ⇌ 3-Fumarylpyruvate | cytosol | - | WP_003456744.1 or I6G60_RS15130 | -
ATP:[protein]-L-tyrosine O-phosphotransferase (receptor-type) | ATP + H+ + Protein tyrosine ⇌ Protein Tyrosine Phosphate + ADP | cytosol | - | WP_003477296.1 or WP_003477657.1 or WP_004461261.1 or WP_003478303.1 or WP_003477549.1 or WP_003453136.1 or WP_034833145.1 or WP_003453795.1 | -
Catechol O-Methyltransferase | S-Adenosyl-L-methionine + Tyramine → N-methyltyraminium + S-Adenosyl-L-homocysteine + H+ | cytosol | 2.1.1.6 | HMPREF9476_RS04200 | -
L tyrosine phenol lyase deaminating pyruvate forming | H2O + L-tyrosine → Ammonium + Phenol + Pyruvate | cytosol | 4.1.99.19 | - | -
Tyrosine Transaminase | 2-Oxoglutarate + L-tyrosine ⇌ 3-(4-hydroxyphenyl)pyruvate + L-glutamate | cytosol | 2.6.1.1, 2.6.1.5, 2.6.1.57, 2.6.1.9 | 742739.3.1333_21.peg or 742739.3.1334_21.peg or 742739.3.137_21.peg or 742739.3.1621_21.peg or 742739.3.2183_21.peg | -

Genes: 742739.3.1261.peg, 742739.3.2822.peg, WP_003478863.1, HMPREF9476_RS09945, HMPREF9476_RS12750, WP_003479523.1, I6G60_RS11990, WP_003474541.1, HMPREF9476_RS02595, WP_003456744.1, I6G60_RS15130, WP_003477296.1, WP_003477657.1, WP_004461261.1, WP_003478303.1, WP_003477549.1, WP_003453136.1, WP_034833145.1, WP_003453795.1, HMPREF9476_RS04200, 742739.3.1333_21.peg, 742739.3.1334_21.peg, 742739.3.137_21.peg, 742739.3.1621_21.peg, 742739.3.2183_21.peg

Subsystem: Tyrosine metabolism